Photosynthesis > photophosphorylation > photosystem II > PS-II complex > reaction center complex > cytochrome b559 heterodimer > component alpha/PsbE
Arabidopsis thaliana, MapMan bin assignment (MapMan store resource 532)

Identifier: 1.1.1.2.1.5.1
Parent bin: Photosynthesis > photophosphorylation > photosystem II > PS-II complex > reaction center complex > cytochrome b559 heterodimer

Genes assigned to this bin (1):
- psbE (photosystem II protein V)
